Organism: Elaeis guineensis
Source: MapMan bin assignment (PLAZA 5.0)

Genes assigned to this bin (2):
- p5.00_sc00184_p0015
- p5.00_sc00070_p0082

MapMan bin: Protein biosynthesis > ribosome biogenesis > large ribosomal subunit (LSU) > LSU processome > pre-60S ribosomal subunit nuclear assembly > assembly factor (SSF1)
Identifier: 17.1.2.2.1.1
Parent bin: Protein biosynthesis > ribosome biogenesis > large ribosomal subunit (LSU) > LSU processome > pre-60S ribosomal subunit nuclear assembly
